Organism: Nocardioides anomalus. Proteins placed by automatic annotation (unreviewed entries).

Member: trehalose-phosphatase (EC 3.1.3.12). Genes: otsB (G5V58_18580, A0A6G6WH27)
  alpha,alpha-trehalose 6-phosphate + H2O = alpha,alpha-trehalose + phosphate [RHEA:23420]
Other members. Genes: treZ (G5V58_21430, A0A6G6WIE3)

Pathway: trehalose biosynthesis (glycan biosynthesis) in Nocardioides anomalus.
